C5-Branched dibasic acid metabolism in Schizosaccharomyces pombe
Subsystem of Schizosaccharomyces_pombe (Yeast-Species-GEMs, models), a genome-scale metabolic model of Schizosaccharomyces pombe. It holds 3 reactions and 3 genes.

- 2-oxobutanoate + H+ + pyruvate -> (S)-2-acetyl-2-hydroxybutanoate + CO2 in the mitochondrion. 2-aceto-2-hydroxybutanoate synthase (EC 2.2.1.6), encoded by (ILV6_SCHPO and ILVB_SCHPO) or ILVB_SCHPO. KEGG R08648; MetaNetX MNXR95260.
- (2R,3S)-3-isopropylmalate + NAD -> (2S)-2-isopropyl-3-oxosuccinate + H+ + NADH in the cytoplasm. 3-isopropylmalate dehydrogenase (EC 1.1.1.85), encoded by LEU3_SCHPO. KEGG R04426; MetaNetX MNXR100878.
- H+ + 2 pyruvate -> 2-acetyllactic acid + CO2 in the mitochondrion. acetolactate synthase (EC 2.2.1.6), encoded by (ILV6_SCHPO and ILVB_SCHPO) or ILVB_SCHPO. KEGG R00006; MetaNetX MNXR106335.

Genes: ILV6_SCHPO, ILVB_SCHPO, LEU3_SCHPO